Oxidative phosphorylation - Aeromonas rivuli
KEGG pathway ariv00190
Organism: Aeromonas rivuli (Prokaryotes > Bacteria > other Gammaproteobacteria > Aeromonas)
Projected from a reference pathway through KEGG orthologs, so not all of it need apply to this organism.
Class: Metabolism > Energy metabolism

Reactions
Succinate + Quinone => Fumarate + Hydroquinone. Quinone + Succinate <=> Hydroquinone + Fumarate (R02164, EC 1.3.5.1). Catalysed by succinate dehydrogenase flavoprotein subunit: sdhA (KYK33_10400); succinate dehydrogenase iron-sulfur subunit: KYK33_10395; succinate dehydrogenase cytochrome b subunit: sdhC (KYK33_10410); succinate dehydrogenase membrane anchor subunit: sdhD (KYK33_10405); succinate dehydrogenase iron-sulfur subunit: KYK33_15575; succinate dehydrogenase subunit C: KYK33_15580; succinate dehydrogenase subunit D: KYK33_15585.
Ubiquinone + NADH + H+ => Ubiquinol + NAD+. Ubiquinone + NADH + H+ + 4 H+ <=> Ubiquinol + NAD+ + 4 H+ (R11945, EC 7.1.1.2). Catalysed by NADH-quinone oxidoreductase subunit A: KYK33_08180; NADH-quinone oxidoreductase subunit B: KYK33_08175; NADH-quinone oxidoreductase subunit E: nuoE (KYK33_08165); NADH-quinone oxidoreductase subunit F: nuoF (KYK33_08160); NADH-quinone oxidoreductase subunit G: nuoG (KYK33_08155); NADH-quinone oxidoreductase subunit H: nuoH (KYK33_08150); NADH-quinone oxidoreductase subunit I: nuoI (KYK33_08145); NADH-quinone oxidoreductase subunit J: nuoJ (KYK33_08140); NADH-quinone oxidoreductase subunit K: nuoK (KYK33_08135); NADH-quinone oxidoreductase subunit L: nuoL (KYK33_08130); NADH-quinone oxidoreductase subunit M: nuoM (KYK33_08125); NADH-quinone oxidoreductase subunit N: nuoN (KYK33_08120); NADH-quinone oxidoreductase subunit C/D: nuoC (KYK33_08170).

Other genes on the map
KYK33_11805: NAD(P)/FAD-dependent oxidoreductase [K03885; EC 1.6.5.9]
petA (KYK33_02200): ubiquinol-cytochrome c reductase iron-sulfur subunit [K00411; EC 7.1.1.8]
KYK33_02205: cytochrome bc complex cytochrome b subunit [K00412]
KYK33_02210: cytochrome c1 [K00413]
cyoE (KYK33_07010): heme o synthase [K02257; EC 2.5.1.141]
cyoE (KYK33_19295): heme o synthase [K02257; EC 2.5.1.141]
KYK33_07005: cytochrome o ubiquinol oxidase subunit IV [K02300]
KYK33_19320: cytochrome c oxidase subunit 3 [K02276; EC 7.1.1.9]
ctaD (KYK33_19330): cytochrome c oxidase subunit I [K02274; EC 7.1.1.9]
coxB (KYK33_19335): cytochrome c oxidase subunit II [K02275; EC 7.1.1.9]
KYK33_19325: cytochrome c oxidase assembly protein [K02258]
KYK33_19300: COX15/CtaA family protein [K02259; EC 1.17.99.9]
ccoN (KYK33_10045): cytochrome-c oxidase, cbb3-type subunit I [K00404; EC 7.1.1.9]
ccoO (KYK33_10040): cytochrome-c oxidase, cbb3-type subunit II [K00405]
KYK33_10035: CcoQ/FixQ family Cbb3-type cytochrome c oxidase assembly chaperone [K00407]
ccoP (KYK33_10030): cytochrome-c oxidase, cbb3-type subunit III [K00406]
KYK33_07000: cytochrome o ubiquinol oxidase subunit III [K02299]
cyoB (KYK33_06995): cytochrome o ubiquinol oxidase subunit I [K02298; EC 7.1.1.3]
cyoA (KYK33_06990): cytochrome o ubiquinol oxidase subunit II [K02297; EC 7.1.1.3]
KYK33_03595: cytochrome ubiquinol oxidase subunit I [K00425; EC 7.1.1.7]
KYK33_12840: cytochrome ubiquinol oxidase subunit I [K00425; EC 7.1.1.7]
cydB (KYK33_03600): cytochrome d ubiquinol oxidase subunit II [K00426; EC 7.1.1.7]
cydB (KYK33_12835): cytochrome d ubiquinol oxidase subunit II [K00426; EC 7.1.1.7]
cydX (KYK33_03605): cytochrome bd-I oxidase subunit CydX [K00424; EC 7.1.1.7]
cydX (KYK33_12830): cytochrome bd-I oxidase subunit CydX [K00424; EC 7.1.1.7]
atpA (KYK33_19995): F0F1 ATP synthase subunit alpha [K02111; EC 7.1.2.2, 7.2.2.1]
atpD (KYK33_19985): F0F1 ATP synthase subunit beta [K02112; EC 7.1.2.2, 7.2.2.1]
atpG (KYK33_19990): F0F1 ATP synthase subunit gamma [K02115]
atpH (KYK33_20000): F0F1 ATP synthase subunit delta [K02113]
atpC (KYK33_19980): F0F1 ATP synthase subunit epsilon [K02114]
atpB (KYK33_20015): F0F1 ATP synthase subunit A [K02108]
atpF (KYK33_20005): F0F1 ATP synthase subunit B [K02109]
atpE (KYK33_20010): F0F1 ATP synthase subunit C [K02110]
ppa (KYK33_04050): inorganic diphosphatase [K01507; EC 3.6.1.1]
KYK33_06835: DHH family phosphoesterase [K15986; EC 3.6.1.1]
ppk1 (KYK33_13205): polyphosphate kinase 1 [K00937; EC 2.7.4.1]
ppk2 (KYK33_05850): polyphosphate kinase 2 [K22468; EC 2.7.4.34]

Modules complete in this genome
Cytochrome c oxidase, cbb3-type (M00156)
Cytochrome bd ubiquinol oxidase (M00153)
NADH:quinone oxidoreductase, prokaryotes (M00144)
Succinate dehydrogenase, prokaryotes (M00149)
Cytochrome bc1 complex respiratory unit (M00151)
Cytochrome c oxidase, prokaryotes (M00155)
Cytochrome o ubiquinol oxidase (M00417)
F-type ATPase, prokaryotes and chloroplasts (M00157)
